XMP biosynthesis via salvage pathway in Cytobacillus solani

Class: Purine metabolism. Proteins placed by automatic annotation (unreviewed entries).

Sub-pathway: XMP from xanthine
Step 1 of 1: xanthine phosphoribosyltransferase (EC 2.4.2.22). Genes: xpt (AN957_17555, A0A0Q3QPU7)
  XMP + diphosphate = xanthine + 5-phospho-alpha-D-ribose 1-diphosphate [RHEA:10800]
